Pathway: Sulfur relay system - Agrobacterium vaccinii
KEGG pathway avq04122
Organism: Agrobacterium vaccinii (Prokaryotes > Bacteria > Alphaproteobacteria > Agrobacterium)
Projected from a reference pathway through KEGG orthologs, so not all of it need apply to this organism.
Class: Genetic Information Processing > Folding, sorting and degradation

[Interactions and regulation (reference wiring, genes placed by orthology)]
  Key: -> activation, -| inhibition, => induced expression, =| repressed expression, --- binding, -+- dissociation, ..> indirect effect, -/- lost interaction, ... state change.
  HRR99_09620 [iscS] -> sseA/HRR99_15800 [TST]
  HRR99_09620 [iscS] -> HRR99_17795 [tusA]
  moaD --- HRR99_14850 [moeB]
  moaD -> HRR99_05035 [MOCS2B]
  HRR99_09620 [iscS] -> HRR99_14850 [moeB]

[Genes]
  HRR99_09620: cysteine desulfurase [K04487; EC 2.8.1.7]
  sseA (HRR99_05555): 3-mercaptopyruvate sulfurtransferase [K01011; EC 2.8.1.1, 2.8.1.2]
  HRR99_15800: sulfurtransferase [K01011; EC 2.8.1.1, 2.8.1.2]
  HRR99_17795: sulfurtransferase TusA family protein [K04085; EC 2.8.1.-]
  mnmA (HRR99_11745): tRNA 2-thiouridine(34) synthase MnmA [K00566; EC 2.8.1.13]
  HRR99_05035: molybdenum cofactor biosynthesis protein MoaE [K03635; EC 2.8.1.12]
  moaA (HRR99_06510): GTP 3',8-cyclase MoaA [K03639; EC 4.1.99.22]
  moaD (HRR99_05040): molybdopterin converting factor subunit 1 [K03636]
  HRR99_14850: molybdopterin-synthase adenylyltransferase MoeB [K21029; EC 2.7.7.80]
  moaC (HRR99_06615): cyclic pyranopterin monophosphate synthase MoaC [K03637; EC 4.6.1.17]
  moaB (HRR99_02465): molybdenum cofactor biosynthesis protein B [K03638; EC 2.7.7.75]
  thiS (HRR99_13270): sulfur carrier protein ThiS [K03154]
